EMBL GEMs Cylindrospermopsis raciborskii CS 505 CS505: Vitamins and Cofactor Biosynthesis
Organism: Cylindrospermopsis raciborskii CS 505 CS505
3 reactions and 3 genes.
The model file names no subsystems; reactions are grouped by the subsystem or pathway that their identifiers have in BiGG, VMH, KEGG or MetaCyc, so a group may be only a fragment of its pathway.

1. Oxygen Independent coproporphyrinogen-III oxidase (CPPPGOAN2)
   2 S-Adenosyl-L-methionine + Coproporphyrinogen III + 2 NADPH + 2 Ferredoxin (oxidized form 4:2) => 2 CO2 + 2 5'-Deoxyadenosine + 2 H+ + 2 L-Methionine + 2 NADP+ + Protoporphyrinogen IX + 2 Ferredoxin (reduced form 4:2)  (cytosol)
   Genes: WP_006277444.1

2. 5,10-methylenetetrahydrofolate reductase (FADH2) (MTHFR), EC 1.7.99.5
   FADH2 + H+ + 5,10-Methylenetetrahydrofolate => 5-Methyltetrahydrofolate + FAD  (cytosol)
   Genes: WP_006275932.1

3. Phosphopantothenate-cysteine ligase (PPNCL), EC 6.3.2.5
   D-4'-Phosphopantothenate + CTP + L-Cysteine => N-((R)-4-Phosphopantothenoyl)-L-cysteine + CDP + H+ + Phosphate  (cytosol)
   Genes: WP_006276051.1